A KEGG organism pathway
Organism: Cetobacterium somerae (Prokaryotes > Bacteria > Fusobacteriota > Cetobacterium)
The steps and any description are KEGG's general ones. This genome's genes are matched to them by orthology.

Reactions
* Nicotinate D-ribonucleotide <=> Deamino-NAD+. ATP + Nicotinate D-ribonucleotide <=> Diphosphate + Deamino-NAD+ (R03005, EC 2.7.7.18). Catalysed by nicotinate-nucleotide adenylyltransferase: nadD (MKD34_05345).
* Deamino-NAD+ => NAD+. ATP + Deamino-NAD+ + Ammonia <=> AMP + Diphosphate + NAD+ (R00189, EC 6.3.1.5). Catalysed by NAD+ synthase: MKD34_07925.
* Nicotinate D-ribonucleotide <=> Nicotinate. Nicotinate D-ribonucleotide + Diphosphate + ADP + Orthophosphate <=> Nicotinate + 5-Phospho-alpha-D-ribose 1-diphosphate + ATP + H2O + H+ (R01724, EC 6.3.4.21). Catalysed by nicotinate phosphoribosyltransferase: MKD34_05475.
* Nicotinate D-ribonucleotide => Nicotinate D-ribonucleoside. Nicotinate D-ribonucleotide + H2O <=> Nicotinate D-ribonucleoside + Orthophosphate (R03346, EC 3.1.3.5). Catalysed by 5'-nucleotidase / UDP-sugar diphosphatase: MKD34_01690, MKD34_13400.
* Nicotinate D-ribonucleoside <=> Nicotinate. Nicotinate D-ribonucleoside + Orthophosphate <=> Nicotinate + alpha-D-Ribose 1-phosphate + H+ (R02295, EC 2.4.2.1). Catalysed by purine-nucleoside phosphorylase: MKD34_10715; purine-nucleoside phosphorylase: deoD (MKD34_01965).
* Deamino-NAD+ => Nicotinate D-ribonucleotide. Deamino-NAD+ + H2O <=> AMP + Nicotinate D-ribonucleotide (R03004, EC 3.6.1.9). Catalysed by nucleoside triphosphate diphosphatase: mazG (MKD34_00195).
* Nicotinamide => Nicotinate. Nicotinamide + H2O <=> Nicotinate + Ammonia (R01268, EC 3.5.1.19). Catalysed by nicotinamidase/pyrazinamidase: pncA (MKD34_10770).
* NAD+ => Nicotinamide D-ribonucleotide. NAD+ + H2O <=> AMP + Nicotinamide D-ribonucleotide (R00103, EC 3.6.1.9). Catalysed by nucleoside triphosphate diphosphatase: mazG.
* Nicotinamide D-ribonucleotide <=> NAD+. ATP + Nicotinamide D-ribonucleotide <=> Diphosphate + NAD+ (R00137, EC 2.7.7.18). Catalysed by nicotinate-nucleotide adenylyltransferase: nadD.
* NAD+ => NADP+. ATP + NAD+ <=> ADP + NADP+ (R00104, EC 2.7.1.23). Catalysed by NAD+ kinase: MKD34_07720.
* NAD+ => Nicotinamide. NAD+ + Histone N6-acetyl-L-lysine + H2O <=> Nicotinamide + Histone-L-lysine + O-Acetyl-ADP-ribose + H+ (R10633, EC 2.3.1.286). Catalysed by NAD-dependent protein deacetylase/lipoamidase: MKD34_04645.
* NAD+ => Nicotinamide. NAD+ + Protein N6-acetyl-L-lysine + H2O <=> Nicotinamide + Protein lysine + O-Acetyl-ADP-ribose + H+ (R10634, EC 2.3.1.286). Catalysed by NAD-dependent protein deacetylase/lipoamidase: MKD34_04645.
* Nicotinamide D-ribonucleotide => Nicotinamide-beta-riboside. Nicotinamide D-ribonucleotide + H2O <=> Nicotinamide-beta-riboside + Orthophosphate (R02323, EC 3.1.3.5). Catalysed by 5'-nucleotidase / UDP-sugar diphosphatase: MKD34_01690, MKD34_13400.
* Nicotinamide-beta-riboside <=> Nicotinamide. Nicotinamide-beta-riboside + Orthophosphate <=> Nicotinamide + alpha-D-Ribose 1-phosphate (R02294, EC 2.4.2.1). Catalysed by purine-nucleoside phosphorylase: MKD34_10715; purine-nucleoside phosphorylase: deoD.

The pathway described above: Nicotinate and nicotinamide metabolism - Cetobacterium somerae
KEGG pathway csom00760
Class: Metabolism > Metabolism of cofactors and vitamins
